Organism: Paraprevotella clara YIT 11840. Proteins placed by automatic annotation (unreviewed entries).

Sub-pathway: UDP from UMP (UMPK route)
Step 1 of 1: UMP kinase (EC 2.7.4.22). Genes: pyrH (HMPREF9441_02619, G5STB7)
  UMP + ATP = UDP + ADP [RHEA:24400]

Sub-pathway: CTP from UDP
Step 2 of 2: CTP synthase (glutamine hydrolyzing) (EC 6.3.4.2). Genes: HMPREF9441_03945 (G5SX17)
  UTP + L-glutamine + ATP + H2O = CTP + L-glutamate + ADP + phosphate + 2 H(+) [RHEA:26426]
Step 2 of 2: CTP synthase (glutamine hydrolyzing) (EC 6.3.4.2). Genes: pyrG (HMPREF9441_02067, G5SRR9)
  UTP + L-glutamine + ATP + H2O = CTP + L-glutamate + ADP + phosphate + 2 H(+) [RHEA:26426]
  L-glutamine + H2O = L-glutamate + NH4(+) [RHEA:15889]
  UTP + NH4(+) + ATP = CTP + ADP + phosphate + 2 H(+) [RHEA:16597]

Pathway: CTP biosynthesis via de novo pathway (pyrimidine metabolism) in Paraprevotella clara YIT 11840.
